Organism: Kluyvera genomosp. 3. Proteins placed by automatic annotation (unreviewed entries).

Sub-pathway: protoheme from protoporphyrin-IX
Step 1 of 1: protoporphyrin ferrochelatase (EC 4.98.1.1); coproporphyrin ferrochelatase (EC 4.99.1.9). Genes: hemH (GY169_17605, A0A6G9RQB9)
  heme b + 2 H(+) = protoporphyrin IX + Fe(2+) [RHEA:22584]
  Fe-coproporphyrin III + 2 H(+) = coproporphyrin III + Fe(2+) [RHEA:49572]

Not placed at a step:
Other members. Genes: hemY (GY169_22545, A0A6G9RUD9)

Pathway: protoheme biosynthesis (porphyrin-containing compound metabolism) in Kluyvera genomosp. 3.
